AGORA2 Bacteroides stercoris ERR2230142: Aminosugar metabolism
Organism: Bacteroides stercoris ERR2230142
16 reactions and 23 genes.

- N-acetyl-D-glucosamine 6-phosphate(2-) + H2O => Acetate + D-Glucosamine 6-phosphate in the cytosol. N-Acetylglucosamine-6-Phosphate Deacetylase (EC 3.5.1.25), encoded by ERR2230142.contigs.RAST.CDS.1455 or ERR2230142.contigs.RAST.CDS.132.
- D-Glucosamine 6-phosphate + H2O => D-Fructose 6-phosphate + Ammonium in the cytosol. Glucosamine-6-Phosphate Deaminase (EC 3.5.99.6), encoded by ERR2230142.contigs.RAST.CDS.1454 or ERR2230142.contigs.RAST.CDS.2764.
- D-Fructose 6-phosphate + L-glutamine => D-Glucosamine 6-phosphate + L-glutamate in the cytosol. Glutamine-Fructose-6-Phosphate Transaminase (EC 2.6.1.16), no gene assigned.
- N,N-diacetylchitobiose + H2O <=> 2 N-acetyl-D-glucosamine in the cytosol. Hexosaminidase (EC 3.2.1.52), encoded by ERR2230142.contigs.RAST.CDS.1889 or ERR2230142.contigs.RAST.CDS.207 or ERR2230142.contigs.RAST.CDS.206 or ERR2230142.contigs.RAST.CDS.3193 or ERR2230142.contigs.RAST.CDS.2457 or ERR2230142.contigs.RAST.CDS.2930 or ERR2230142.contigs.RAST.CDS.2562 or ERR2230142.contigs.RAST.CDS.2144.
- N-acetyl-D-glucosamine <=> N-acetyl-D-mannosamine in the cytosol. N-Acetylglucosamine 2-Epimerase (EC 5.1.3.8), encoded by ERR2230142.contigs.RAST.CDS.205.
- N-acetyl-D-mannosamine + H2O + Phosphoenolpyruvate => N-acetylneuraminate + phosphate in the cytosol. N-acetylneuraminate synthase (EC 2.5.1.56, 4.1.3.19), encoded by ERR2230142.contigs.RAST.CDS.3380.
- H2O + UDP-N-acetyl-alpha-D-glucosamine(2-) <=> N-acetyl-D-mannosamine + H+ + UDP in the cytosol. UDP-N-acetyl-D-glucosamine 2-epimerase (Hydrolysis) (EC 3.2.1.183, 5.1.3.14, 5.1.3.7), encoded by ERR2230142.contigs.RAST.CDS.3314 or ERR2230142.contigs.RAST.CDS.1609.
- ATP + D-Glucosamine => ADP + D-Glucosamine 6-phosphate + H+ in the cytosol. Hexokinase (D-Glucosamine:ATP) (EC 2.7.1.1, 2.7.1.8), no gene assigned.
- N-Acetyl-D-glucosamine 1-phosphate + H+ + UTP => Diphosphate + UDP-N-acetyl-alpha-D-glucosamine(2-) in the cytosol. UDP-N-Acetylglucosamine Diphosphorylase (EC 2.7.7.23), no gene assigned.
- UDP-N-acetyl-alpha-D-glucosamine(2-) <=> UDP-N-acetyl-D-mannosamine in the cytosol. UDP-N-acetylglucosamine 2-epimerase (EC 5.1.3.14), encoded by ERR2230142.contigs.RAST.CDS.1609 or ERR2230142.contigs.RAST.CDS.3314.
- UDP-N-acetyl-D-mannosamine + Undecaprenyl diphospho N-acetyl-glucosamine <=> N-Acetyl-beta-D-mannosaminyl-1,4-N-acetyl-D- glucosaminyldiphosphoundecaprenol + H+ + UDP in the cytosol. beta-1,4-N-acetylmannosaminyltransferase (EC 2.4.1.187), encoded by ERR2230142.contigs.RAST.CDS.332.
- H2O + 2 NAD+ + UDP-N-acetyl-D-mannosamine => 3 H+ + 2 NADH + UDP-N-acetyl-D-mannosaminouronate in the cytosol. UDP-N-acetyl-D-mannosamine oxidoreductase (EC 1.1.1.336), encoded by ERR2230142.contigs.RAST.CDS.3322.
- UDP-N-acetyl-alpha-D-glucosamine(2-) <=> UDP-N-acetyl-D-galactosamine(2-) in the cytosol. UDP-N-Acetylglucosamine 4-Epimerase (EC 5.1.3.7), encoded by ERR2230142.contigs.RAST.CDS.3029.
- (R)-3-Hydroxytetradecanoyl-[acyl-carrier protein] + UDP-N-acetyl-alpha-D-glucosamine(2-) <=> acyl carrier protein + UDP-3-O-(3-hydroxytetradecanoyl)-N-acetylglucosamine in the cytosol. UDP-N-acetylglucosamine acyltransferase (EC 2.3.1.129), encoded by ERR2230142.contigs.RAST.CDS.2659 or ERR2230142.contigs.RAST.CDS.3226.
- Phosphoenolpyruvate + UDP-N-acetyl-alpha-D-glucosamine(2-) <=> phosphate + UDP-N-acetyl-3-O-(1-carboxyvinyl)-D-glucosamine in the cytosol. UDP-N-acetylglucosamine 1-carboxyvinyltransferase (EC 2.5.1.7), encoded by ERR2230142.contigs.RAST.CDS.2917.
- UDP-D-galactose(2-) => UDP-D-galacto-1,4-furanose in the cytosol. UDPgalactopyranose mutase (EC 5.4.99.9), encoded by ERR2230142.contigs.RAST.CDS.2630.

Genes: ERR2230142.contigs.RAST.CDS.205, ERR2230142.contigs.RAST.CDS.3380, ERR2230142.contigs.RAST.CDS.1455, ERR2230142.contigs.RAST.CDS.132, ERR2230142.contigs.RAST.CDS.1889, ERR2230142.contigs.RAST.CDS.207, ERR2230142.contigs.RAST.CDS.206, ERR2230142.contigs.RAST.CDS.3193, ERR2230142.contigs.RAST.CDS.2457, ERR2230142.contigs.RAST.CDS.2930, ERR2230142.contigs.RAST.CDS.2562, ERR2230142.contigs.RAST.CDS.2144, ERR2230142.contigs.RAST.CDS.1454, ERR2230142.contigs.RAST.CDS.2764, ERR2230142.contigs.RAST.CDS.332, ERR2230142.contigs.RAST.CDS.3322, ERR2230142.contigs.RAST.CDS.1609, ERR2230142.contigs.RAST.CDS.3314, ERR2230142.contigs.RAST.CDS.3029, ERR2230142.contigs.RAST.CDS.2659, ERR2230142.contigs.RAST.CDS.3226, ERR2230142.contigs.RAST.CDS.2917, ERR2230142.contigs.RAST.CDS.2630